A KEGG organism pathway
Organism: Affinirhizobium gouqiense SSA5.23
Projected from a reference pathway through KEGG orthologs, so not all of it need apply to this organism.
Only part of this genome's gene assignments is listed here.

## Genes
  cysE (QTJ18_12330): serine O-acetyltransferase [K00640; EC 2.3.1.30]

The pathway described above: Exopolysaccharide biosynthesis - Affinirhizobium gouqiense SSA5.23
KEGG pathway agou00543
Class: Metabolism > Glycan biosynthesis and metabolism
